Pyridoxal phosphate biosynthesis in Pirellulimonas nuda Pla175

Genome GCF_007750855.1 (Planctomycetota); 4 of 8 orthologous groups present.

- PdxB, 4-phosphoerythronate dehydrogenase (COG1052; EC 1.1.1.290): Pla175_RS11835 (WP_145284695.1, 381 aa)
  4-phospho-D-erythronate + NAD(+) = (R)-3-hydroxy-2-oxo-4-phosphooxybutanoate + NADH + H(+)
- dxs, Deoxyxylulose-5-phosphate synthase (COG1154; EC 2.2.1.7): Pla175_RS03515 (WP_145281315.1, 639 aa)
  D-glyceraldehyde 3-phosphate + pyruvate + H(+) = 1-deoxy-D-xylulose 5-phosphate + CO2
- pdxA, 4-hydroxy-L-threonine phosphate dehydrogenase PdxA (COG1995; EC 1.1.1.262): Pla175_RS08515 (WP_145283157.1, 339 aa), Pla175_RS09595 (WP_145283597.1, 340 aa)
  4-(phosphooxy)-L-threonine + NAD(+) = 3-amino-2-oxopropyl phosphate + CO2 + NADH
- pdxJ, Pyridoxine 5'-phosphate synthase PdxJ (COG0854; EC 2.6.99.2): Pla175_RS16265 (WP_145287304.1, 243 aa)
  3-amino-2-oxopropyl phosphate + 1-deoxy-D-xylulose 5-phosphate = pyridoxine 5'-phosphate + phosphate + 2 H2O + H(+)
Not found in this genome: pdxK (COG2240), pdxH (COG0259), SNZ1 (COG0214), SNZ2 (COG0311)
